beta-Alanine metabolism - Brasilonema octagenarum
KEGG pathway box00410
Organism: Brasilonema octagenarum (Prokaryotes > Bacteria > Cyanobacteriota > Brasilonema)
Genes are placed on KEGG's reference pathway by orthology. The organism may not use every step.
Only part of this genome's gene assignments is listed here.
Class: Metabolism > Metabolism of other amino acids

Reactions
  3-Oxopropanoate => Acetyl-CoA. 3-Oxopropanoate + CoA + NAD+ <=> Acetyl-CoA + CO2 + NADH + H+ (R00705, EC 1.2.1.18, 1.2.1.27). Catalysed by malonate-semialdehyde dehydrogenase (acetylating) / methylmalonate-semialdehyde dehydrogenase: mmsA (DP113_32490).
  3-Oxopropanoate => Acetyl-CoA. 3-Oxopropanoate + CoA + NADP+ <=> Acetyl-CoA + CO2 + NADPH + H+ (R00706, EC 1.2.1.18). Catalysed by malonate-semialdehyde dehydrogenase (acetylating) / methylmalonate-semialdehyde dehydrogenase: mmsA.
  beta-Alanine => Pantothenate. ATP + (R)-Pantoate + beta-Alanine <=> AMP + Diphosphate + Pantothenate (R02473, EC 6.3.2.1). Catalysed by pantoate ligase / CMP/dCMP kinase: DP113_13780.
  L-Aspartate => beta-Alanine. L-Aspartate <=> beta-Alanine + CO2 (R00489, EC 4.1.1.11). Catalysed by aspartate 1-decarboxylase: DP113_15525.
